Organism: Streptomyces yokosukanensis. Proteins placed by automatic annotation (unreviewed entries).

Other members. Genes: AQI95_34145 (A0A101NWK2), AQI95_30860 (A0A101NXU7), AQI95_00335 (A0A117Q5L0)

Pathway: mycobactin biosynthesis (siderophore biosynthesis) in Streptomyces yokosukanensis.
